One subsystem of EMBL GEMs Gordonia neofelifaecis NRRL B 59395, a genome-scale metabolic model of Gordonia neofelifaecis NRRL B 59395: 75 reactions and 57 genes.
The model file names no subsystems; reactions are grouped by the subsystem or pathway that their identifiers have in BiGG, VMH, KEGG or MetaCyc, so a group may be only a fragment of its pathway.

- H+ [extracellular space] + 2-Phosphoglycolate [extracellular space] <=> 2-Phosphoglycolate [cytosol] + H+ [cytosol]. 2 Phosphoglycolate transport inout via proton symport, no gene assigned.
- Acetyl-cystine-bimane [cytosol] <=> Acetyl-cystine-bimane [extracellular space]. ACYSBMNt, no gene assigned.
- Beta-Alanine [extracellular space] + H+ [extracellular space] => Beta-Alanine [cytosol] + H+ [cytosol]. Beta Alanine transport in via proton symport, encoded by WP_009681123.1.
- Bimane [cytosol] <=> Bimane [extracellular space]. BMNt, no gene assigned.
- H+ [extracellular space] + R R 2 3 Butanediol [extracellular space] => H+ [cytosol] + R R 2 3 Butanediol [cytosol]. Butanediol transport inout via proton symport, no gene assigned.
- ATP [cytosol] + H2O [cytosol] + Butanesulfonate [extracellular space] => ADP [cytosol] + H+ [cytosol] + Phosphate [cytosol] + Butanesulfonate [cytosol]. Butanesulfonate transport via ABC system, no gene assigned.
- Calcium [cytosol] + H+ [extracellular space] <=> H+ [cytosol] + Calcium [extracellular space]. Calcium transport inout via proton antiporter, no gene assigned.
- ATP [cytosol] + Cadmium [cytosol] + H2O [cytosol] => ADP [cytosol] + H+ [cytosol] + Phosphate [cytosol] + Cadmium [extracellular space]. Cadmium transport out via ABC system (EC 3.6.3.46), encoded by WP_040517713.1.
- Cadmium [cytosol] + H+ [extracellular space] + Potassium [extracellular space] => H+ [cytosol] + Potassium [cytosol] + Cadmium [extracellular space]. Cadminum transport out via antiport, encoded by WP_040518474.1.
- ATP [cytosol] + H2O [cytosol] + Cellulose (n=6 repeating units) [extracellular space] => ADP [cytosol] + H+ [cytosol] + Phosphate [cytosol] + Cellulose (n=6 repeating units) [cytosol]. Oligo-cellulose (6) transport via ABC system, no gene assigned.
- Co2+ [cytosol] <=> Co2+ [extracellular space]. Cobalt (Co+2) transport via diffusion (extracellular to cytoplasm), encoded by WP_040517519.1.
- Cys-Gly [extracellular space] + H+ [extracellular space] => Cys-Gly [cytosol] + H+ [cytosol]. Cys Gly transport in via symport, no gene assigned.
- H+ [extracellular space] + Diacetyl [cytosol] => H+ [cytosol] + Diacetyl [extracellular space]. Diacetyl transport out via proton antiport, no gene assigned.
- Dodecanoate (n-C12:0) [periplasm] + H+ [periplasm] => Dodecanoate (n-C12:0) [cytosol] + H+ [cytosol]. Dodecanoate transport via proton symport, no gene assigned.
- ATP [cytosol] + H2O [cytosol] + Ethanesulfonate [extracellular space] => ADP [cytosol] + H+ [cytosol] + Phosphate [cytosol] + Ethanesulfonate [cytosol]. Ethanesulfonate transport via ABC system, no gene assigned.
- ATP [cytosol] + H2O [cytosol] + Fe2+ [extracellular space] => ADP [cytosol] + Fe2+ [cytosol] + H+ [cytosol] + Phosphate [cytosol]. Iron (II) transport via ABC system, encoded by WP_009678814.1 or (WP_009680960.1 and WP_009680961.1).
- ATP [cytosol] + H2O [cytosol] + Fe3+ [extracellular space] => ADP [cytosol] + Fe3+ [cytosol] + H+ [cytosol] + Phosphate [cytosol]. Iron (III) transport via ABC system (EC 3.6.3.30), encoded by WP_009680960.1 and WP_009680961.1.
- Fe3+ [extracellular space] => Fe3+ [cytosol]. Ferric iron uptake, plasma membrane, encoded by WP_009677737.1 and WP_009677738.1 and WP_009677739.1.
- H+ [extracellular space] + Folate [extracellular space] <=> H+ [cytosol] + Folate [cytosol]. Folate transport via proton simport, no gene assigned.
- Phosphoenolpyruvate [cytosol] + D-Fructose [extracellular space] => D-Fructose 1-phosphate [cytosol] + Pyruvate [cytosol]. D-fructose transport via PEP:Pyr PTS, encoded by WP_009680431.1.
- D-Fructose [periplasm] + H+ [periplasm] => D-Fructose [cytosol] + H+ [cytosol]. D-fructose transport in via proton symport (periplasm), encoded by WP_009677424.1.
- D-Galactose [extracellular space] + H+ [extracellular space] => D-Galactose [cytosol] + H+ [cytosol]. D galactose transport in via proton symport, encoded by WP_009677804.1.
- D-Galacturonate [extracellular space] + H+ [extracellular space] <=> D-Galacturonate [cytosol] + H+ [cytosol]. D-galacturonate transport via proton symport, reversible, encoded by WP_009680942.1.
- ATP [cytosol] + H2O [cytosol] + D-Glucose [extracellular space] => ADP [cytosol] + D-Glucose [cytosol] + H+ [cytosol] + Phosphate [cytosol]. D-glucose transport via ABC system (EC 3.6.3.17), encoded by WP_009678038.1 and WP_009678039.1 and WP_083812549.1.
- D-Glucuronate [extracellular space] + H+ [extracellular space] <=> D-Glucuronate [cytosol] + H+ [cytosol]. D-glucuronate transport via proton symport, reversible, encoded by WP_009680942.1.
- ATP [cytosol] + H2O [cytosol] + L-Glutamine [extracellular space] => ADP [cytosol] + L-Glutamine [cytosol] + H+ [cytosol] + Phosphate [cytosol]. L-glutamine transport via ABC system (EC 3.6.3.21), encoded by (WP_009680681.1 and WP_009680682.1) or (WP_009680442.1 and WP_009680443.1 and WP_009680569.1 and WP_040518650.1).
- ATP [cytosol] + H2O [cytosol] + L-Glutamate [extracellular space] => ADP [cytosol] + L-Glutamate [cytosol] + H+ [cytosol] + Phosphate [cytosol]. L-glutamate transport via ABC system (EC 3.6.3.21), encoded by WP_009678622.1 and WP_009680681.1.
- ATP [cytosol] + H2O [cytosol] + Beta-1,3/1,4-glucan (Barley, n=6, Glc beta1->3,4 Glc) [extracellular space] => ADP [cytosol] + H+ [cytosol] + Phosphate [cytosol] + Beta-1,3/1,4-glucan (Barley, n=6, Glc beta1->3,4 Glc) [cytosol]. Glucan transport via ATP transporter, no gene assigned.
- ATP [cytosol] + H2O [cytosol] + Beta-1,3/1,4-glucan (Barley, n=4, Glc beta1->3,4 Glc) [extracellular space] => ADP [cytosol] + H+ [cytosol] + Phosphate [cytosol] + Beta-1,3/1,4-glucan (Barley, n=4, Glc beta1->3,4 Glc) [cytosol]. Glucan transport via ATP transporter, no gene assigned.
- Glycine betaine [extracellular space] + H+ [extracellular space] <=> Glycine betaine [cytosol] + H+ [cytosol]. Glycine betaine transport via proton symport, reversible, no gene assigned.
- ATP [cytosol] + H2O [cytosol] + Hexanesulfonate [extracellular space] => ADP [cytosol] + H+ [cytosol] + Phosphate [cytosol] + Hexanesulfonate [cytosol]. Hexanesulfonate transport via ABC system, no gene assigned.
- Hg2+ [extracellular space] <=> Hg2+ [cytosol]. Mercury transport, encoded by WP_009679579.1.
- H+ [extracellular space] + L-Histidine [extracellular space] <=> H+ [cytosol] + L-Histidine [cytosol]. L histidine reversible transport via proton symport, encoded by WP_009679117.1 or WP_009679128.1.
- H+ [extracellular space] + L-Isoleucine [extracellular space] <=> H+ [cytosol] + L-Isoleucine [cytosol]. L isoleucine reversible transport via proton symport, encoded by WP_009679300.1 and WP_009679301.1.
- H+ [extracellular space] + Myo-Inositol [extracellular space] <=> H+ [cytosol] + Myo-Inositol [cytosol]. Inositol transport in via proton symport, no gene assigned.
- ATP [cytosol] + H2O [cytosol] + Isethionate [extracellular space] => ADP [cytosol] + H+ [cytosol] + Phosphate [cytosol] + Isethionate [cytosol]. Isethionate transport via ABC system, no gene assigned.
- ATP [cytosol] + H2O [cytosol] + Potassium [extracellular space] => ADP [cytosol] + H+ [cytosol] + Potassium [cytosol] + Phosphate [cytosol]. Potassium ABC transporter (EC 3.6.3.12), encoded by WP_009680078.1 and WP_009680079.1 and WP_009680080.1.
- H+ [extracellular space] + L-Leucine [extracellular space] <=> H+ [cytosol] + L-Leucine [cytosol]. L leucine reversible transport via proton symport, encoded by WP_009679300.1 and WP_009679301.1.
- ATP [cytosol] + H2O [cytosol] + Laminaribiose [extracellular space] => ADP [cytosol] + H+ [cytosol] + Phosphate [cytosol] + Laminaribiose [cytosol]. Laminoribiose transport via ABC-transporter, no gene assigned.
- L-Lysine [cytosol] + H+ [extracellular space] => H+ [cytosol] + L-Lysine [extracellular space]. L lysine transport out via proton antiport reversible, encoded by WP_009680956.1.
- ATP [cytosol] + H2O [cytosol] + Maltose [extracellular space] => ADP [cytosol] + H+ [cytosol] + Maltose [cytosol] + Phosphate [cytosol]. Maltose transport via ABC system (EC 3.6.3.19), encoded by WP_009678038.1 and WP_009678039.1 and WP_083812549.1.
- ATP [cytosol] + H2O [cytosol] + Maltoheptaose [extracellular space] => ADP [cytosol] + H+ [cytosol] + Maltoheptaose [cytosol] + Phosphate [cytosol]. MALTHPabc, encoded by WP_009678038.1 and WP_009678039.1 and WP_083812549.1.
- H+ [extracellular space] + D-Mannose 1-phosphate [extracellular space] <=> H+ [cytosol] + D-Mannose 1-phosphate [cytosol]. MAN1P transport inout via proton symport, no gene assigned.
- Magnesium [extracellular space] => Magnesium [cytosol]. Magnesium transport in/out via permease (no H+), encoded by WP_009677529.1 or WP_009678034.1 or WP_040517519.1.
- H+ [extracellular space] + Mn2+ [extracellular space] => H+ [cytosol] + Mn2+ [cytosol]. Manganese transport in via proton symport, encoded by WP_009680514.1.
- Sodium [cytosol] + 2 H+ [extracellular space] => 2 H+ [cytosol] + Sodium [extracellular space]. Sodium proton antiporter (H:NA is 2), encoded by WP_009679720.1 or WP_009679740.1.
- ATP [cytosol] + H2O [cytosol] + Nickel [extracellular space] => ADP [cytosol] + H+ [cytosol] + Nickel [cytosol] + Phosphate [cytosol]. Nickel transport via ABC system (EC 3.6.3.24), encoded by WP_085948515.1.
- Nitrite [cytosol] + Nitrate [extracellular space] => Nitrate [cytosol] + Nitrite [extracellular space]. Nitrate transport in via nitrite antiport, encoded by WP_009679171.1.
- H+ [periplasm] + Undecaprenyl diphosphate galactose-rhamnose-mannose-abequose-acetyl [cytosol] => H+ [cytosol] + Undecaprenyl diphosphate galactose-rhamnose-mannose-abequose-acetyl [periplasm]. O-antigen unit (O5) translocase, no gene assigned.
- Undecaprenyl diphosphate galactose-rhamnose-mannose-abequose-acetyl [periplasm] => Undecaprenyl diphosphate galactose-rhamnose-mannose-abequose-acetyl [extracellular space]. O-antigen unit (O5) translocase, no gene assigned.
- H+ [periplasm] + Octadecenoate (n-C18:1) [periplasm] => H+ [cytosol] + Octadecenoate (n-C18:1) [cytosol]. Octadecenoate transport via proton symport, no gene assigned.
- Phthiocerol dimycocerosate A (Mtb) [cytosol] => Phthiocerol dimycocerosate A (Mtb) [extracellular space]. Pdima translocase, encoded by WP_009681193.1.
- ATP [cytosol] + H2O [cytosol] + Phosphate [extracellular space] => ADP [cytosol] + H+ [cytosol] + 2 Phosphate [cytosol]. Phosphate transport via ABC system (EC 3.6.3.27), encoded by WP_009680841.1.
- ATP [cytosol] + H2O [cytosol] + D-Ribose [extracellular space] => ADP [cytosol] + H+ [cytosol] + Phosphate [cytosol] + D-Ribose [cytosol]. D-ribose transport via ABC system (EC 3.6.3.17), encoded by WP_009678038.1 and WP_009678039.1 and WP_083812549.1.
- H+ [extracellular space] + Shikimate [extracellular space] <=> H+ [cytosol] + Shikimate [cytosol]. SKMt2, encoded by WP_009678637.1.
- H+ [extracellular space] + Sulfate [extracellular space] => H+ [cytosol] + Sulfate [cytosol]. Sulfate transport in via proton symport, encoded by WP_009680197.1 or WP_009681132.1 or WP_083812606.1.
- ATP [cytosol] + H2O [cytosol] + Spermidine [extracellular space] => ADP [cytosol] + H+ [cytosol] + Phosphate [cytosol] + Spermidine [cytosol]. Spermidine transport via ABC system (EC 3.6.3.31), no gene assigned.
- Sulfur [extracellular space] <=> Sulfur [cytosol]. Sulfur diffusion, spontaneous (no gene).
- ATP [cytosol] + H2O [cytosol] + Sulfoacetate [extracellular space] => ADP [cytosol] + H+ [cytosol] + Phosphate [cytosol] + Sulfoacetate [cytosol]. Sulfoacetate transport via ABC system, no gene assigned.
- ATP [cytosol] + H2O [cytosol] + Sulfate [extracellular space] => ADP [cytosol] + H+ [cytosol] + Phosphate [cytosol] + Sulfate [cytosol]. Sulfate transport via ABC system (EC 3.6.3.25), encoded by WP_009680729.1 or (WP_009677589.1 and WP_009677590.1 and WP_009677591.1 and WP_083812529.1).
- ATP [cytosol] + H2O [cytosol] + Taurine [extracellular space] => ADP [cytosol] + H+ [cytosol] + Phosphate [cytosol] + Taurine [cytosol]. Taurine transport via ABC system (EC 3.6.3.36), no gene assigned.
- H+ [extracellular space] + L-Threonine [extracellular space] <=> H+ [cytosol] + L-Threonine [cytosol]. L threonine reversible transport via proton symport, encoded by WP_085948509.1.
- ATP [cytosol] + H2O [cytosol] + Trehalose [extracellular space] => ADP [cytosol] + H+ [cytosol] + Phosphate [cytosol] + Trehalose [cytosol]. Trehalose  transport via ABC system, encoded by WP_009678038.1 and WP_009678039.1 and WP_083812549.1.
- ATP [cytosol] + H2O [cytosol] + Thiosulfate [extracellular space] => ADP [cytosol] + H+ [cytosol] + Phosphate [cytosol] + Thiosulfate [cytosol]. Thiosulfate transport via ABC system (EC 3.6.3.25), encoded by WP_009680729.1 or (WP_009677589.1 and WP_009677590.1 and WP_009677591.1 and WP_083812529.1).
- H+ [extracellular space] + Uracil [extracellular space] => H+ [cytosol] + Uracil [cytosol]. Uracil transport in via proton symport, encoded by WP_085948493.1.
- H+ [extracellular space] + Urate [extracellular space] <=> H+ [cytosol] + Urate [cytosol]. Urate permease, no gene assigned.
- H+ [extracellular space] + L-Valine [extracellular space] <=> H+ [cytosol] + L-Valine [cytosol]. L valine reversible transport via proton symport, encoded by WP_009679300.1 and WP_009679301.1.
- ATP [cytosol] + H2O [cytosol] + Xylotriose [extracellular space] => ADP [cytosol] + H+ [cytosol] + Phosphate [cytosol] + Xylotriose [cytosol]. Xylotriose ABC transport, no gene assigned.
- ATP [cytosol] + H2O [cytosol] + D-Xylose [extracellular space] => ADP [cytosol] + H+ [cytosol] + Phosphate [cytosol] + D-Xylose [cytosol]. D-xylose transport via ABC system, encoded by WP_009678038.1 and WP_009678039.1 and WP_083812549.1.
- ATP [cytosol] + H2O [cytosol] + Xylobiose [extracellular space] => ADP [cytosol] + H+ [cytosol] + Phosphate [cytosol] + Xylobiose [cytosol]. Xylobiose ABC transport, no gene assigned.
- H+ [extracellular space] + D-Xylose [extracellular space] => H+ [cytosol] + D-Xylose [cytosol]. D-xylose transport in via proton symport, encoded by WP_009679775.1.
- Citrate [extracellular space] + H+ [extracellular space] + Zinc [extracellular space] => Citrate [cytosol] + H+ [cytosol] + Zinc [cytosol]. Citrate transport in via Zn complex, no gene assigned.
- Zinc [cytosol] + H+ [extracellular space] + Potassium [extracellular space] => H+ [cytosol] + Potassium [cytosol] + Zinc [extracellular space]. Zinc transport out via antiport, encoded by WP_040518474.1.
- ATP [cytosol] + H2O [cytosol] + Cu2+ [extracellular space] => ADP [cytosol] + Cu2+ [cytosol] + H+ [cytosol] + Phosphate [cytosol]. Copper transport via ABC system (EC 3.6.3.4), encoded by WP_009679577.1.
- ATP [cytosol] + Cu2+ [cytosol] + H2O [cytosol] => ADP [cytosol] + H+ [cytosol] + Phosphate [cytosol] + Cu2+ [extracellular space]. Copper export via ATPase (EC 3.6.3.4), encoded by WP_009679577.1 or WP_009680143.1 or WP_009680866.1.

Subsystem: Transport